Pathway: Bacterial chemotaxis - Kutzneria sp. CA-103260
KEGG pathway kut02030
Organism: Kutzneria sp. CA-103260 (Prokaryotes > Bacteria > Actinomycetota > Kutzneria)
Projected from a reference pathway through KEGG orthologs, so not all of it need apply to this organism.
Class: Cellular Processes > Cell motility

Chemotaxis is the process by which cells sense chemical gradients in their environment and then move towards more favorable conditions. In chemotaxis, events at the receptors control autophosphorylation of the CheA histidine kinase, and the phosphohistidine is the substrate for the response regulator CheY, which catalyzes the transfer of the phosphoryl group to a conserved aspartate. The resulting CheY-P can interact with the switch mechanism in the motor. This interaction causes a change in behavior, such as in direction or speed of rotation of flagella.

[Interactions and regulation (reference wiring, genes placed by orthology)]
- D-Ribose activates rbsB group (rbsB, JJ691_73290 [rbsB], JJ691_82720 [rbsB], JJ691_94590 [rbsB]).

[Genes]
- JJ691_73290: sugar ABC transporter periplasmic protein [K10439]
- JJ691_82720: Periplasmic binding protein domain protein [K10439]
- rbsB (JJ691_90520): sugar ABC transporter periplasmic protein [K10439]
- JJ691_94590: Periplasmic binding protein domain protein [K10439]
- cheB_1 (JJ691_17450): chemotaxis-specific methylesterase CheB [K03412; EC 3.1.1.61, 3.5.1.44]
- cheR (JJ691_17430): chemotaxis protein methyltransferase CheR [K00575, K13924; EC 2.1.1.80, 2.1.1.80, 3.1.1.61]
